Galactose metabolism in Klebsiella indica

Class: Carbohydrate metabolism. Proteins placed by automatic annotation (unreviewed entries).

Member: galactokinase (EC 2.7.1.6). Genes: galK (FE839_09695, A0A5R9LJK8)
  alpha-D-galactose + ATP = alpha-D-galactose 1-phosphate + ADP + H(+) [RHEA:13553]
Member: UDP-glucose--hexose-1-phosphate uridylyltransferase (EC 2.7.7.12). Genes: galT (FE839_09690, A0A5R9LIY7)
  alpha-D-galactose 1-phosphate + UDP-alpha-D-glucose = alpha-D-glucose 1-phosphate + UDP-alpha-D-galactose [RHEA:13989]
Member: UDP-glucose 4-epimerase (EC 5.1.3.2). Genes: galE (FE839_09685, A0A5R9LIU1)
  UDP-alpha-D-glucose = UDP-alpha-D-galactose [RHEA:22168]
